N(7)-methylguanine-tRNA biosynthesis in Actinopolyspora mzabensis

Class: tRNA modification. Proteins placed by automatic annotation (unreviewed entries).

Member: tRNA (guanine(46)-N(7))-methyltransferase (EC 2.1.1.33). Genes: trmB (SAMN04487820_102398, A0A1G8X5G0)
  guanosine(46) in tRNA + S-adenosyl-L-methionine = N(7)-methylguanosine(46) in tRNA + S-adenosyl-L-homocysteine [RHEA:42708]
